Protein sumoylation in Dendrobium nobile

Class: Protein modification. Proteins placed by automatic annotation (unreviewed entries).

Other members. Genes: SIZ1 (A0A0R9ZAT2)
